Riboflavin biosynthesis in Umboniibacter marinipuniceus

Class: Cofactor biosynthesis. Proteins placed by automatic annotation (unreviewed entries).

Sub-pathway: 2-hydroxy-3-oxobutyl phosphate from D-ribulose 5-phosphate
Step 1 of 1: 3,4-dihydroxy-2-butanone-4-phosphate synthase (EC 4.1.99.12). Genes: ribB (DFR27_0352, A0A3M0AB58)
  D-ribulose 5-phosphate = (2S)-2-hydroxy-3-oxobutyl phosphate + formate + H(+) [RHEA:18457]

Sub-pathway: 5-amino-6-(D-ribitylamino)uracil from GTP
Step 1 of 4: GTP cyclohydrolase II (EC 3.5.4.25). Genes: ribA (DFR27_0358, A0A3M0AFN8)
  GTP + 4 H2O = 2,5-diamino-6-hydroxy-4-(5-phosphoribosylamino)-pyrimidine + formate + 2 phosphate + 3 H(+) [RHEA:23704]
Step 2 of 4: diaminohydroxyphosphoribosylaminopyrimidine deaminase (EC 3.5.4.26); 5-amino-6-(5-phosphoribosylamino)uracil reductase (EC 1.1.1.193). Genes: DFR27_0350 (A0A3M0AB75)
  2,5-diamino-6-hydroxy-4-(5-phosphoribosylamino)-pyrimidine + H2O + H(+) = 5-amino-6-(5-phospho-D-ribosylamino)uracil + NH4(+) [RHEA:21868]
  5-amino-6-(5-phospho-D-ribitylamino)uracil + NADP(+) = 5-amino-6-(5-phospho-D-ribosylamino)uracil + NADPH + H(+) [RHEA:17845]

Sub-pathway: riboflavin from 2-hydroxy-3-oxobutyl phosphate and 5-amino-6-(D-ribitylamino)uracil
Step 1 of 2: 6,7-dimethyl-8-ribityllumazine synthase (EC 2.5.1.78). Genes: ribH (DFR27_0353, A0A3M0AE45)
  (2S)-2-hydroxy-3-oxobutyl phosphate + 5-amino-6-(D-ribitylamino)uracil = 6,7-dimethyl-8-(1-D-ribityl)lumazine + phosphate + 2 H2O + H(+) [RHEA:26152]
